Lyases: carbon-carbon lyases (EC 4.1) in the metabolic network rhea_HALSA of Halobacterium salinarum (strain ATCC 700922 / JCM 11081 / NRC-1) (Halobacterium halobium)

- phosphomethylpyrimidine synthase: 5'-deoxyadenosine + 4-amino-2-methyl-5-(phosphooxymethyl)pyrimidine + 3 H(+) + formate + CO + L-methionine <=> 5-amino-1-(5-phospho-beta-D-ribosyl)imidazole + S-adenosyl-L-methionine [generic compartment 1]. Genes: thiC. EC 4.1.99.17
- phosphoenolpyruvate carboxylase: hydrogencarbonate + phosphoenolpyruvate <=> oxaloacetate + phosphate [generic compartment 1]. Genes: ppcA. EC 4.1.1.31
- indole-3-glycerol-phosphate synthase: CO2 + (1S,2R)-1-C-(indol-3-yl)glycerol 3-phosphate + H2O <=> 1-(2-carboxyphenylamino)-1-deoxy-D-ribulose 5-phosphate + H(+) [generic compartment 1]. Genes: trpC. EC 4.1.1.48
- GTP 3',8-cyclase: (8S)-3',8-cyclo-7,8-dihydroguanosine 5'-triphosphate + 5'-deoxyadenosine + A + L-methionine <=> GTP + AH2 + S-adenosyl-L-methionine [generic compartment 1]. Genes: moaA. EC 4.1.99.22
- orotidine-5'-phosphate decarboxylase: orotidine 5'-phosphate + H(+) <=> UMP + CO2 [generic compartment 1]. Genes: pyrF. EC 4.1.1.23
- fructose-bisphosphate aldolase: beta-D-fructose 1,6-bisphosphate <=> D-glyceraldehyde 3-phosphate + dihydroxyacetone phosphate [generic compartment 1]. Genes: fba1. EC 4.1.2.13
- tryptophanase: L-tryptophan + H2O <=> pyruvate + NH4(+) + indole [generic compartment 1]. Genes: VNG_RS09295. EC 4.1.99.1
- deoxyribose-phosphate aldolase: D-glyceraldehyde 3-phosphate + acetaldehyde <=> 2-deoxy-D-ribose 5-phosphate [generic compartment 1]. Genes: deoC. EC 4.1.2.4
- aspartate 1-decarboxylase: L-aspartate + H(+) <=> CO2 + beta-alanine [generic compartment 1]. Genes: mfnA. EC 4.1.1.11
- anthranilate synthase: anthranilate + H(+) + pyruvate + L-glutamate <=> chorismate + L-glutamine [generic compartment 1]. Genes: trpE or pabB or trpG. EC 4.1.3.27
- arginine decarboxylase: CO2 + agmatine <=> H(+) + L-arginine [generic compartment 1]. Genes: VNG_RS07750. EC 4.1.1.19
